Aminobenzoate degradation - Profundibacter amoris
KEGG pathway pamo00627
Organism: Profundibacter amoris (Prokaryotes > Bacteria > Alphaproteobacteria > Profundibacter)
The steps and any description are KEGG's general ones. This genome's genes are matched to them by orthology.
Only part of this genome's gene assignments is listed here.
Class: Metabolism > Xenobiotics biodegradation and metabolism

## Reactions
- Benzonitrile => Benzamide. Benzonitrile + H2O <=> Benzamide (R05596, EC 4.2.1.84). Catalysed by nitrile hydratase subunit alpha: nthA (BAR1_06155); nitrile hydratase subunit beta: BAR1_06160.
